# Sulfur relay system - Brevundimonas pondensis
KEGG pathway bpon04122
Organism: Brevundimonas pondensis (Prokaryotes > Bacteria > Alphaproteobacteria > Brevundimonas)
Projected from a reference pathway through KEGG orthologs, so not all of it need apply to this organism.
Class: Genetic Information Processing > Folding, sorting and degradation

Interactions and regulation (reference wiring, genes placed by orthology):
  Key: -> activation, -| inhibition, => induced expression, =| repressed expression, --- binding, -+- dissociation, ..> indirect effect, -/- lost interaction, ... state change.
  IFE19_08750 [iscS] -> sseA
  IFE19_08750 [iscS] -> IFE19_08115 [tusA]
  IFE19_08750 [iscS] -> moeB

Genes:
  IFE19_08750: cysteine desulfurase [K04487; EC 2.8.1.7]
  sseA (IFE19_08060): 3-mercaptopyruvate sulfurtransferase [K01011; EC 2.8.1.1, 2.8.1.2]
  IFE19_08115: sulfurtransferase TusA family protein [K04085; EC 2.8.1.-]
  mnmA (IFE19_11420): tRNA 2-thiouridine(34) synthase MnmA [K00566; EC 2.8.1.13]
  moeB (IFE19_17340): molybdopterin-synthase adenylyltransferase MoeB [K21029; EC 2.7.7.80]
  thiS (IFE19_07045): sulfur carrier protein ThiS [K03154]
